Pathway: Riboflavin metabolism - Streptomyces glaucescens
KEGG pathway sgu00740
Organism: Streptomyces glaucescens (Prokaryotes > Bacteria > Actinomycetota > Streptomyces)
Genes are placed on KEGG's reference pathway by orthology. The organism may not use every step.
Class: Metabolism > Metabolism of cofactors and vitamins

Riboflavin biosynthesis, plants and bacteria, GTP => riboflavin/FMN/FAD (module M00125, partly present)
1. GTP => 2,5-Diamino-6-(5-phospho-D-ribosylamino)pyrimidin-4(3H)-one. GTP + 4 H2O <=> Formate + 2,5-Diamino-6-(5-phospho-D-ribosylamino)pyrimidin-4(3H)-one + 2 Orthophosphate (R00425, EC 3.5.4.25). Catalysed by GTP cyclohydrolase II: ribA (SGLAU_27885); 3,4-dihydroxy 2-butanone 4-phosphate synthase / GTP cyclohydrolase II: ribBA (SGLAU_05805), ribA (SGLAU_27885).
2. 2,5-Diamino-6-(5-phospho-D-ribosylamino)pyrimidin-4(3H)-one => 5-Amino-6-(5'-phosphoribosylamino)uracil. Reaction R03459. No gene is listed for this step.
3. 5-Amino-6-(5'-phosphoribosylamino)uracil => 5-Amino-6-(5'-phospho-D-ribitylamino)uracil. Reaction R03458. No gene is listed for this step.
4. 5-Amino-6-(5'-phospho-D-ribitylamino)uracil => 5-Amino-6-(1-D-ribitylamino)uracil. Reaction R07280. No gene is listed for this step.
5. New starting compound: D-Ribulose 5-phosphate => L-3,4-Dihydroxybutan-2-one 4-phosphate. D-Ribulose 5-phosphate <=> L-3,4-Dihydroxybutan-2-one 4-phosphate + Formate (R07281, EC 4.1.99.12). Catalysed by 3,4-dihydroxy 2-butanone 4-phosphate synthase / GTP cyclohydrolase II: ribBA, ribA.
6. 5-Amino-6-(1-D-ribitylamino)uracil + L-3,4-Dihydroxybutan-2-one 4-phosphate => 6,7-Dimethyl-8-(D-ribityl)lumazine. 5-Amino-6-(1-D-ribitylamino)uracil + L-3,4-Dihydroxybutan-2-one 4-phosphate <=> 6,7-Dimethyl-8-(D-ribityl)lumazine + 2 H2O + Orthophosphate (R04457, EC 2.5.1.78). Catalysed by 6,7-dimethyl-8-ribityllumazine synthase: ribH (SGLAU_05800).
7. 6,7-Dimethyl-8-(D-ribityl)lumazine => Riboflavin. 2 6,7-Dimethyl-8-(D-ribityl)lumazine <=> Riboflavin + 5-Amino-6-(1-D-ribitylamino)uracil (R00066, EC 2.5.1.9). Catalysed by riboflavin synthase: ribE (SGLAU_05815).
8. Riboflavin => FMN. ATP + Riboflavin <=> ADP + FMN (R00549, EC 2.7.1.26). Catalysed by riboflavin kinase / FMN adenylyltransferase: ribF (SGLAU_24585).
9. FMN => FAD. ATP + FMN <=> Diphosphate + FAD (R00161, EC 2.7.7.2). Catalysed by riboflavin kinase / FMN adenylyltransferase: ribF.

Further reactions
* Dimethylallyl phosphate + Reduced FMN => Prenylated FMNH2. Dimethylallyl phosphate + Reduced FMN <=> Prenylated FMNH2 + Orthophosphate (R11225, EC 2.5.1.129). Catalysed by flavin prenyltransferase: SGLAU_19495.
* FMN => Reduced FMN. Reduced FMN + NADP+ <=> FMN + NADPH + H+ (R05706, EC 1.5.1.38). Catalysed by FMN reductase: SGLAU_03060, SGLAU_29585, SGLAU_19285.
